Pathway: Base excision repair - Natrinema sp. J7-2
KEGG pathway nat03410
Organism: Natrinema sp. J7-2 (Prokaryotes > Archaea > Methanobacteriota > Natrinema)
Derived from the reference map by orthology, which does not show that the pathway is active here.
Only part of this genome's gene assignments is listed here.
Class: Genetic Information Processing > Replication and repair

[Genes]
* NJ7G_2145: apurinic endonuclease Apn1 [K01151; EC 3.1.21.2]
* NJ7G_3494: HhH-GPD family protein [K01247; EC 3.2.2.21]
* NJ7G_0653: DNA ligase, NAD-dependent [K01972; EC 6.5.1.2]
* NJ7G_1229: HhH-GPD family protein [K03575; EC 3.2.2.31]
* NJ7G_1513: 8-oxoguanine DNA glycosylase domain-containing protein [K03660; EC 3.2.2.-, 4.2.99.18]
* NJ7G_3245: flap endonuclease-1 [K04799; EC 3.1.-.-]
* NJ7G_0614: Proliferating cell nuclear antigen, PCNA [K04802]
* NJ7G_0379: phosphoesterase RecJ domain protein [K07462; EC 3.1.-.-]
* NJ7G_0768: DNA ligase I, ATP-dependent Dnl1 [K10747; EC 6.5.1.1, 6.5.1.6, 6.5.1.7]
* NJ7G_1057: HhH-GPD family protein [K10773; EC 3.2.2.-, 4.2.99.18]
* NJ7G_3248: endonuclease III [K10773; EC 3.2.2.-, 4.2.99.18]
* NJ7G_0542: Uracil-DNA glycosylase superfamily [K21929; EC 3.2.2.27]
* NJ7G_0956: hypothetical protein [K21929; EC 3.2.2.27]
* NJ7G_1669: phage SPO1 DNA polymerase-related protein [K21929; EC 3.2.2.27]
* NJ7G_3285: uracil-DNA glycosylase-like protein [K21929; EC 3.2.2.27]
